Alternate Carbon Metabolism in Nonlabens ulvanivorans PLR
Subsystem of EMBL GEMs Nonlabens ulvanivorans PLR, a genome-scale metabolic model of Nonlabens ulvanivorans PLR. It holds 64 reactions and 48 genes.
The model file names no subsystems; reactions are grouped by the subsystem or pathway that their identifiers have in BiGG, VMH, KEGG or MetaCyc, so a group may be only a fragment of its pathway.

reaction | equation | compartment | EC | gene rule | PMID
2hh24dd hydratase | H2O + 2-Hydroxyhepta-2-4-dienedioate -> 2,4-Dihydroxyhept-2-enedioate | cytosol | - | - | -
2,4-dihydroxyhept-2-ene-1,7-dioic acid aldolase | 2,4-Dihydroxyhept-2-enedioate -> Pyruvate + Succinic semialdehyde | cytosol | 4.1.2.52 | - | -
5-dehydro-D-gluconate reductase | 5-Dehydro-D-gluconate + H+ + NADPH <-> D-Gluconate + NADP+ | cytosol | 1.1.1.69 | WP_036579393.1 | -
Arabinose-5-phosphate isomerase | D-Ribulose 5-phosphate <-> D-Arabinose 5-phosphate | cytosol | 5.3.1.13 | WP_036581361.1 | -
Acetate-CoA ligase (ADP-forming) | ATP + CoA + Propionate (n-C3:0) -> ADP + Phosphate + Propanoyl-CoA | cytosol | 6.2.1.13 | WP_036580008.1 | -
Pyruvate synthase | 2-Oxobutanoate + CoA + Ferredoxin (oxidized form 4:2) <-> CO2 + H+ + Propanoyl-CoA + Ferredoxin (reduced form 4:2) | cytosol | - | - | -
4-methyl-2-oxopentaoate dehydrogenase (ferredoxin) | 4-Methyl-2-oxopentanoate + CoA + Ferredoxin (oxidized form 4:2) <-> CO2 + H+ + Isovaleryl-CoA + Ferredoxin (reduced form 4:2) | cytosol | - | - | -
3-methyl-2-oxopentanoate dehydrogenase (ferredoxin) | (S)-3-Methyl-2-oxopentanoate + CoA + Ferredoxin (oxidized form 4:2) <-> CO2 + H+ + 2-Methylbutanoyl-CoA + Ferredoxin (reduced form 4:2) | cytosol | - | - | -
3-oxoacid CoA-transferase (Succinyl-CoA: 3-methylbutanoate) | Succinyl-CoA + 3-Methylbutanoic acid <-> Succinate + Isovaleryl-CoA | cytosol | - | - | -
N-acetylmuramate 6-phosphate hydrolase | N-acetylmuramate 6-phosphate + H2O -> N-Acetyl-D-glucosamine 6-phosphate + D-Lactate | cytosol | 4.2.1.126 | WP_036584791.1 | -
N-acetylglucosamine-6-phosphate deacetylase | N-Acetyl-D-glucosamine 6-phosphate + H2O -> Acetate + D-Glucosamine 6-phosphate | cytosol | 3.5.1.25 | WP_036580742.1 | -
N-acetylmannosamine 6-phosphate epimerase | N-Acetyl-D-mannosamine 6-phosphate <-> N-Acetyl-D-glucosamine 6-phosphate | cytosol | 5.1.3.9 | - | -
N-Acetylneuraminate lyase | N-Acetylneuraminate -> N-Acetyl-D-mannosamine + Pyruvate | cytosol | 4.1.3.3 | - | -
N-acetyl-D-mannosamine kinase | N-Acetyl-D-mannosamine + ATP -> N-Acetyl-D-mannosamine 6-phosphate + ADP + H+ | cytosol | 2.7.1.60 | - | -
Alcohol dehydrogenase (glycerol) | D-Glyceraldehyde + H+ + NADH <-> Glycerol + NAD+ | cytosol | 1.1.1.72 | - | -
Allantoate amidohydrolase | Allantoate + 2 H+ + 2 H2O -> CO2 + 2 Ammonium + (-)-Ureidoglycolate | cytosol | 3.5.3.9 | - | -
L-fucose isomerase | D Arabinose <-> D-Ribulose | cytosol | 5.3.1.3 | WP_036583772.1 | -
3,5-cyclic-nucleotide phosphodiesterase | H2O + Cyclic diguanosine monophosphate -> H+ + 5-Phosphoguanylyl(3->5)guanosine | cytosol | - | WP_036580003.1 or WP_036582110.1 or R1T42_RS06365 | -
D(-)-tartrate dehydratase | D-tartrate -> H2O + Oxaloacetate | cytosol | 4.2.1.81 | WP_036581971.1 | -
Glycerol-3-phosphate dehydrogenase (NADP) | Glycerol 3-phosphate + NADP+ <-> Dihydroxyacetone phosphate + H+ + NADPH | cytosol | 1.1.1.94 | R1T42_RS12880 | -
Tagatose-bisphosphate aldolase | D-Tagatose 1,6-biphosphate <-> Dihydroxyacetone phosphate + Glyceraldehyde 3-phosphate | cytosol | 4.1.2.40 | - | -
A-galactosidase (melibiose) | H2O + Melibiose -> D-Galactose + D-Glucose | cytosol | 3.2.1.22 | WP_036582556.1 | -
Galactokinase | ATP + D-Galactose <-> ADP + Alpha-D-Galactose 1-phosphate + H+ | cytosol | 2.7.1.6 | - | -
UDPglucose--hexose-1-phosphate uridylyltransferase | Alpha-D-Galactose 1-phosphate + UDPglucose <-> D-Glucose 1-phosphate + UDPgalactose | cytosol | 2.7.7.12 | - | -
Phosphoglucomutase | D-Glucose 1-phosphate <-> D-Glucose 6-phosphate | cytosol | 5.4.2.5 | WP_036581259.1 or WP_036584277.1 | -
Alpha,alpha-trehalose-phosphate synthase (UDP-forming) | D-Glucose 6-phosphate + UDPglucose -> H+ + Alpha,alpha'-Trehalose 6-phosphate + UDP | cytosol | 2.4.1.15 | WP_036581648.1 | -
Trehalose-6-phosphate hydrolase | H2O + Alpha,alpha'-Trehalose 6-phosphate -> D-Glucose 6-phosphate + D-Glucose | cytosol | 3.2.1.93 | WP_036582556.1 or WP_036582560.1 | -
Xylose isomerase | D-Glucose <-> D-Fructose | cytosol | 5.3.1.5 | WP_036579408.1 | -
UDPglucose 4-epimerase | UDPglucose <-> UDPgalactose | cytosol | 5.1.3.2 | WP_036579882.1 or WP_036581456.1 or WP_036583965.1 or WP_036584874.1 or WP_036585389.1 | -
Galactitol-1-phosphate dehydrogenase | Galactitol 1-phosphate + NAD+ <-> H+ + NADH + D-Tagatose 6-phosphate | cytosol | 1.1.1.251, 1.1.1. | - | -
Phosphofructokinase | ATP + D-Tagatose 6-phosphate -> ADP + H+ + D-Tagatose 1,6-biphosphate | cytosol | 2.7.1.56 | WP_036581996.1 | -
Glucuronate isomerase (D-glucuronate) | D-Glucuronate <-> D-Fructuronate | cytosol | 5.3.1.12 | - | -
Mannonate oxidoreductase | D-Mannonate + NAD+ <-> D-Fructuronate + H+ + NADH | cytosol | 1.1.1.57 | - | -
Hexokinase (D-mannose:ATP) | ATP + D-Mannose -> ADP + H+ + D-Mannose 6-phosphate | cytosol | 2.7.1.7 | - | -
Mannose-6-phosphate isomerase | D-Mannose 6-phosphate <-> D-Fructose 6-phosphate | cytosol | 5.3.1.8 | WP_036581969.1 | -
Phosphomannomutase | D-Mannose 1-phosphate <-> D-Mannose 6-phosphate | cytosol | 5.4.2.8 | WP_036580584.1 or WP_036585111.1 | -
Hydroxypyruvate reductase (NADH) | H+ + Hydroxypyruvate + NADH -> (R)-Glycerate + NAD+ | cytosol | 1.1.1.81 | WP_036582639.1 | -
Ketoinositol reductase | Myo-Inositol + NADP+ <-> H+ + NADPH + 2-Inosose | cytosol | - | WP_036579403.1 | -
B-galactosidase | H2O + Lactose -> D-Galactose + D-Glucose | cytosol | 3.2.1.23 | WP_036579428.1 or WP_051788602.1 | -
B-galactosidase | H2O + Lactose -> D-Galactose + D-Glucose | periplasm | 3.2.1.23 | WP_036579428.1 | -
Lacaldehyde reductase (S-propane-1,2-diol forming) | H+ + L-Lactaldehyde + NADH <-> (S)-Propane-1,2-diol + NAD+ | cytosol | 1.1.1.77 | WP_036585037.1 | -
Maltodextrin glucosidase (maltoheptaose) | H2O + Maltoheptaose -> D-Glucose + Maltohexaose | cytosol | 3.2.1.20 | WP_036582556.1 | -
Maltodextrin glucosidase (maltohexaose) | H2O + Maltohexaose -> D-Glucose + Maltopentaose | cytosol | 3.2.1.20 | WP_036582556.1 | -
Maltodextrin glucosidase (maltopentaose) | H2O + Maltopentaose -> D-Glucose + Maltotetraose | cytosol | 3.2.1.74 | WP_036582556.1 | -
Maltodextrin glucosidase (maltotetraose) | H2O + Maltotetraose -> D-Glucose + Maltotriose | cytosol | - | WP_036582556.1 or WP_036582558.1 | -
Maltodextrin glucosidase (maltotriose) | H2O + Maltotriose -> D-Glucose + Maltose | cytosol | 3.2.1.20 | WP_036582556.1 or WP_036582558.1 | -
Methylmalonyl-CoA mutase | Succinyl-CoA -> (S)-Methylmalonyl-CoA | cytosol | - | WP_051788600.1 | -
Methylmalonyl-CoA decarboxylase | H+ + (S)-Methylmalonyl-CoA -> CO2 + Propanoyl-CoA | cytosol | 4.1.1.9 | - | -
Methylmalonyl-CoA epimerase | (R)-Methylmalonyl-CoA <-> (S)-Methylmalonyl-CoA | cytosol | 5.1.99.1 | WP_036583352.1 | -
Methylmalonyl-CoA mutase | Succinyl-CoA -> (R)-Methylmalonyl-CoA | cytosol | 5.4.99.2 | WP_051788600.1 | -
D-mannonate hydrolyase | D-Mannonate -> 2-Dehydro-3-deoxy-D-gluconate + H2O | cytosol | 4.2.1.8 | WP_036580480.1 | -
2-dehydro-3-deoxygluconokinase | 2-Dehydro-3-deoxy-D-gluconate + ATP -> 2-Dehydro-3-deoxy-D-gluconate 6-phosphate + ADP + H+ | cytosol | 2.7.1.45 | WP_051788616.1 | -
2-oxopent-4-enoate hydratase | H2O + 2-Oxopent-4-enoate -> 4-Hydroxy-2-oxopentanoate | cytosol | 4.2.1.80 | - | -
Ring 1,2-phenylacetyl-CoA epoxidase (NADPH) | H+ + NADPH + O2 + Phenylacetyl-CoA -> H2O + NADP+ + Ring 1,2-epoxyphenylacetyl-CoA | cytosol | - | WP_036581633.1 and paaB and WP_036581639.1 and WP_051788693.1 and WP_081866552.1 | -
Ring 1,2-epoxyphenylacetyl-CoA isomerase (oxepin-CoA forming) | Ring 1,2-epoxyphenylacetyl-CoA <-> 2-oxepin-2(3H)-ylideneacetyl-CoA | cytosol | - | WP_036581625.1 | -
Oxepin-CoA hydrolase/ 3-oxo-5,6-dehydrosuberyl-CoA semialdehyde dehydrogenase (NADP+) | 2-oxepin-2(3H)-ylideneacetyl-CoA + 2 H2O + NADP+ -> 3-oxo-5,6-dehydrosuberyl-CoA + 2 H+ + NADPH | cytosol | - | WP_036581608.1 | -
3-oxo-5,6-dehydrosuberyl-CoA thiolase | 3-oxo-5,6-dehydrosuberyl-CoA + CoA -> 2,3-dehydroadipyl-CoA + Acetyl-CoA | cytosol | 2.3.1.223 | WP_036581612.1 and WP_036581625.1 | -
2,3-dehydroadipyl-CoA hydratase | 2,3-dehydroadipyl-CoA + H2O <-> (3S)-3-Hydroxyadipyl-CoA | cytosol | 4.2.1.17 | - | -
3-hydroxyadipyl-CoA dehydrogenase (NAD+) | (3S)-3-Hydroxyadipyl-CoA + NAD+ <-> H+ + NADH + 3-Oxoadipyl-CoA | cytosol | 1.1.1.35 | - | -
Phosphopentomutase 2 (deoxyribose) | 2-Deoxy-D-ribose 1-phosphate <-> 2-Deoxy-D-ribose 5-phosphate | cytosol | 5.4.2.7 | - | -
Deoxyribose-phosphate aldolase | 2-Deoxy-D-ribose 5-phosphate -> Acetaldehyde + Glyceraldehyde 3-phosphate | cytosol | 4.1.2.4 | WP_036579640.1 | -
Aldehyde dehydrogenase (acetaldehyde, NAD) | Acetaldehyde + H2O + NAD+ -> Acetate + 2 H+ + NADH | cytosol | 1.2.1.5 | WP_036585037.1 or WP_036585230.1 | -
Xylose isomerase | D-Xylose <-> D-Xylulose | cytosol | 5.3.1.5 | WP_036579408.1 | -
Xylulokinase | ATP + D-Xylulose -> ADP + H+ + D-Xylulose 5-phosphate | cytosol | 2.7.1.17 | WP_036579406.1 or WP_036580466.1 | -

Genes: WP_036579393.1, WP_036581361.1, WP_036580008.1, WP_036584791.1, WP_036580742.1, WP_036585037.1, WP_036585230.1, WP_036583772.1, WP_036580003.1, WP_036582110.1, R1T42_RS06365, WP_051788616.1, WP_036579640.1, WP_036581971.1, R1T42_RS12880, WP_036582556.1, WP_036582639.1, WP_036579403.1, WP_036579428.1, WP_051788602.1, WP_036581969.1, WP_036582558.1, WP_036583352.1, WP_051788600.1, WP_036580480.1, WP_036581608.1, WP_036581612.1, WP_036581625.1, WP_036581633.1, paaB, WP_036581639.1, WP_051788693.1, WP_081866552.1, WP_036581996.1, WP_036581259.1, WP_036584277.1, WP_036580584.1, WP_036585111.1, WP_036582560.1, WP_036581648.1, WP_036579882.1, WP_036581456.1, WP_036583965.1, WP_036584874.1, WP_036585389.1, WP_036579408.1, WP_036579406.1, WP_036580466.1